A KEGG organism pathway
Organism: Pyrobaculum islandicum (Prokaryotes > Archaea > Thermoproteota > Pyrobaculum)
The steps and any description are KEGG's general ones. This genome's genes are matched to them by orthology.
Only part of this genome's gene assignments is listed here.

[Genes]
- Pisl_0964: preprotein translocase subunit SecY [K03076]
- Pisl_0576: signal recognition particle subunit SRP19 [K03105]
- Pisl_0597: signal recognition particle subunit FFH/SRP54 (srp54) [K03106; EC 3.6.5.4]
- Pisl_0461: fused signal recognition particle receptor [K03110]
- Pisl_1615: sec-independent protein translocase protein TatA [K03116]
- Pisl_1616: sec-independent protein translocase protein TatC [K03118]
- Pisl_2015: peptidase S26B, signal peptidase [K13280; EC 3.4.21.89]

This pathway is Protein export - Pyrobaculum islandicum.
KEGG pathway pis03060
Class: Genetic Information Processing > Folding, sorting and degradation
